# RNA degradation - Corynebacterium halotolerans
KEGG pathway chn03018
Organism: Corynebacterium halotolerans (Prokaryotes > Bacteria > Actinomycetota > Corynebacterium)
The steps and any description are KEGG's general ones. This genome's genes are matched to them by orthology.
Class: Genetic Information Processing > Folding, sorting and degradation

Genes
  A605_10965: ribonuclease E [K08300; EC 3.1.26.12]
  eno (A605_04845): enolase [K01689; EC 4.2.1.11]
  A605_08575: polynucleotide phosphorylase/polyadenylase [K00962; EC 2.7.7.8]
  A605_05875: hypothetical protein [K05592; EC 5.6.2.7]
  A605_06105: transcription termination factor Rho [K03628]
  A605_08540: hypothetical protein [K12574; EC 3.1.-.-]
  dnaK (A605_12735): molecular chaperone DnaK [K04043]
  groEL (A605_02955): chaperonin GroEL [K04077; EC 5.6.1.7]
  groEL (A605_12375): chaperonin GroEL [K04077; EC 5.6.1.7]
  A605_04540: RNA polymerase sigma factor [K22468; EC 2.7.4.34]
  A605_12365: hypothetical protein [K22468; EC 2.7.4.34]
  A605_13985: tRNA nucleotidyltransferase [K00974; EC 2.7.7.72, 3.1.3.-, 3.1.4.-]
